Trehalose biosynthesis in Stutzerimonas zhaodongensis

Class: Glycan biosynthesis. Proteins placed by automatic annotation (unreviewed entries).

Member: alpha,alpha-trehalose-phosphate synthase (UDP-forming) (EC 2.4.1.15). Genes: otsA (EA797_21160, A0A3M2HHT1)
  D-glucose 6-phosphate + UDP-alpha-D-glucose = alpha,alpha-trehalose 6-phosphate + UDP + H(+) [RHEA:18889]
Member: trehalose-phosphatase (EC 3.1.3.12). Genes: otsB (EA797_21155, A0A3M2HKM9)
  alpha,alpha-trehalose 6-phosphate + H2O = alpha,alpha-trehalose + phosphate [RHEA:23420]
Other members. Genes: treZ (EA797_14585, A0A3M2HNL7)
